Carbohydrate-active enzymes of one genome, by CAZy family (locus or protein name [GenBank protein]).
Glycoside Hydrolases (GH) in 17 proteins; GlycosylTransferases (GT) in 35 proteins; Carbohydrate Esterases (CE) in 1 proteins; Carbohydrate-Binding Modules (CBM) in 4 proteins

GH3
  SAMEA3906487_04154 (NagZ) [SAI74330.1]
GH8
  SAMEA3906487_02458 (BcsZ) [SAI70783.1]
GH23
  SAMEA3906487_01412 (SlT) [SAI68679.1]
  SAMEA3906487_02166 [SAI70329.1]
GH23+CBM50+CBM50
  SAMEA3906487_00618 (MltD) [SAI67165.1]
GH24
  SAMEA3906487_00124 [SAI66159.1]
  SAMEA3906487_03117 [SAI72255.1]
GH31
  SAMEA3906487_00523 (YicI) [SAI66972.1]
GH32
  SAMEA3906487_00646 (SacC) (fragment) [SAI67219.1]
GH73
  SAMEA3906487_03453 (FlgJ) [SAI72907.1]
GH102
  SAMEA3906487_00947 (MltA) [SAI67893.1]
GH103
  SAMEA3906487_03837 (Mltb_2) [SAI73763.1]
  SAMEA3906487_02718 (Mltb_1) [SAI71304.1]
GH148
  SAMEA3906487_02438 [SAI70763.1]
GHnc
  SAMEA3906487_00011 [SAI65973.1]
  SAMEA3906487_00871 [SAI67738.1]
  SAMEA3906487_03390 (YceG) [SAI72748.1]
GT1
  SAMEA3906487_01607 [SAI68992.1]
GT2
  SAMEA3906487_00607 (GtrB) [SAI67139.1]
  SAMEA3906487_03782 (WaaE) [SAI73626.1]
  SAMEA3906487_02439 [SAI70764.1]
  SAMEA3906487_02440 [SAI70765.1]
  SAMEA3906487_02455 (BcsA) [SAI70780.1]
  SAMEA3906487_00385 (HyaD) [SAI66690.1]
GT4
  SAMEA3906487_01804 (Tage_1) [SAI69468.1]
  SAMEA3906487_01401 (Mgta_2) [SAI68668.1]
  SAMEA3906487_01807 (WbpT) [SAI69476.1]
  SAMEA3906487_01026 (MfpsA) [SAI67970.1]
  SAMEA3906487_03779 (RfaG) [SAI73618.1]
  SAMEA3906487_03781 (GlgA) [SAI73624.1]
  SAMEA3906487_01808 (WbnL) [SAI69479.1]
  SAMEA3906487_03784 (PimB) [SAI73631.1]
  SAMEA3906487_01806 (Tage_2) [SAI69474.1]
  SAMEA3906487_01330 (WlbE) [SAI68568.1]
GT9
  SAMEA3906487_01366 (RfaC) [SAI68633.1]
  SAMEA3906487_03775 (RfaF) [SAI73608.1]
GT19
  SAMEA3906487_03405 (LpxB) [SAI72786.1]
GT26
  SAMEA3906487_02448 (TagA) [SAI70773.1]
GT28
  SAMEA3906487_00549 (MurG) [SAI67027.1]
GT30
  SAMEA3906487_01367 (KdtA) [SAI68634.1]
GT51
  SAMEA3906487_00735 (MtgA) [SAI67421.1]
  SAMEA3906487_01300 (Mrca_1) [SAI68500.1]
  SAMEA3906487_03576 (Mrca_2) [SAI73233.1]
  SAMEA3906487_03630 (PbpC) [SAI73347.1]
GT104
  SAMEA3906487_00015 [SAI65977.1]
GT107
  SAMEA3906487_00512 (Wcba_2) [SAI66952.1]
GT107+GT107
  SAMEA3906487_00504 (Wcba_1) [SAI66933.1]
GT119
  SAMEA3906487_00550 (FtsW) [SAI67029.1]
  SAMEA3906487_00884 (MrdB) [SAI67771.1]
GT121
  SAMEA3906487_01360 [SAI68627.1]
GTnc
  SAMEA3906487_00507 (Murg2) [SAI66940.1]
  SAMEA3906487_02437 [SAI70762.1]
CE11
  SAMEA3906487_00543 (LpxC) [SAI67012.1]
CBM50
  SAMEA3906487_01648 (YgaU) [SAI69103.1]
  SAMEA3906487_02112 (Nlpd_1) [SAI70222.1]
  SAMEA3906487_03138 (Nlpd_2) [SAI72306.1]

The entry described above is Bordetella trematum H044680328.